RNA processing > RNA modification > adenosine deamination > tRNA adenosine deaminase (TAD1)
Magnolia biondii, MapMan bin assignment (PLAZA 5.0)

Identifier: 16.5.1.1
Parent bin: RNA processing > RNA modification > adenosine deamination

Genes assigned to this bin (2):
- MBI17_g21972_MAGBIO
- MBI18_g01486_MAGBIO
